# Oxidative phosphorylation - Mycoplasma ovis
KEGG pathway mov00190
Organism: Mycoplasma ovis (Prokaryotes > Bacteria > Mycoplasmatota > Mycoplasma)
Derived from the reference map by orthology, which does not show that the pathway is active here.
Only part of this genome's gene assignments is listed here.
Class: Metabolism > Energy metabolism

Genes
  OVS_00525: inorganic pyrophosphatase [K01507; EC 3.6.1.1]
  OVS_03050: F-type H+-transporting ATPase subunit a [K02108]
  OVS_03045: F-type H+-transporting ATPase subunit b [K02109]
  OVS_03035: F-type H+/Na+-transporting ATPase subunit alpha [K02111; EC 7.1.2.2, 7.2.2.1]
  OVS_03015: F-type H+/Na+-transporting ATPase subunit beta [K02112; EC 7.1.2.2, 7.2.2.1]
  OVS_03040: F-type H+-transporting ATPase subunit delta [K02113]
  OVS_03030: F-type H+-transporting ATPase subunit gamma [K02115]
